Transport in Faecalibacillus faecis
Subsystem of 2126739.4 (emmamglass/ProbioticsAndWomensHealth), a genome-scale metabolic model of Faecalibacillus faecis. It holds 44 reactions.
The model file names no subsystems; reactions are grouped by the subsystem or pathway that their identifiers have in BiGG, VMH, KEGG or MetaCyc, so a group may be only a fragment of its pathway.

- Sulfate [extracellular] + 2 Na+ [extracellular] <-> 2 Na+ [cytosol] + Sulfate [cytosol]. sulfate transport via sodium symport, no gene assigned.
- Mn2+ [extracellular] + H2O [extracellular] + ATP [cytosol] <-> Mn2+ [cytosol] + ADP [cytosol] + Phosphate [cytosol] + H+ [cytosol]. Abc-Type Manganese Permease Complex (EC 3.6.3.35, 3.A.1.15.-, 7.2.2.c), no gene assigned.
- Pyridoxol [extracellular] + H2O [cytosol] + ATP [cytosol] -> ADP [cytosol] + Phosphate [cytosol] + H+ [cytosol] + Pyridoxol [cytosol]. Pyridoxine active transporter, no gene assigned.
- Nicotinamide [extracellular] <-> Nicotinamide [cytosol]. Nicotinamide Transport, no gene assigned.
- Deoxycytidine [extracellular] <-> Deoxycytidine [cytosol]. deoxycytidine transport via diffusion (extracellular to periplasm), no gene assigned.
- Tetrathionate [extracellular] + methymenaquinol 7 [extracellular] <-> methylmenaquinone 7 [cytosol] + 2 H2S2O3 [cytosol]. Tetrathionate Reductase, no gene assigned.
- Ubiquinol-8 [extracellular] + Trithionate [extracellular] <-> Sulfite [cytosol] + H2S2O3 [cytosol] + Ubiquinone-8 [cytosol]. Trithionate Reductase, no gene assigned.
- H+ [extracellular] + Sulfite [extracellular] <-> H+ [cytosol] + Sulfite [cytosol]. sulfate transport exchange via proton symport, no gene assigned.
- Sulfite [extracellular] + 3 methymenaquinol 7 [extracellular] <-> 3 H2O [cytosol] + H2S [cytosol] + 3 methylmenaquinone 7 [cytosol]. Sulfite Reductase (methylmenaquinone), no gene assigned.
- 2 H+ [extracellular] + 2 L-Leucine [extracellular] <-> 2 H+ [cytosol] + 2 L-Leucine [cytosol]. Cotransport of L-leucine and H+, no gene assigned.
- Riboflavin [extracellular] <-> Riboflavin [cytosol]. Riboflavin permease, no gene assigned.
- L-Proline [extracellular] <-> L-Proline [cytosol]. L-proline transport via diffusion (extracellular to periplasm), no gene assigned.
- Mg [extracellular] <-> Mg [cytosol]. magnesium transport in/out via permease (no H+) (EC 1.A.35.-.-), no gene assigned.
- 2 L-Methionine [extracellular] + 2 H+ [extracellular] <-> 2 L-Methionine [cytosol] + 2 H+ [cytosol]. Cotransport of L-methionine and H+, no gene assigned.
- 2 NADPH [cytosol] + O2 [cytosol] + 14 H+ [cytosol] -> 2 H2O [extracellular] + 2 NADP [cytosol] + 12 H+ [extracellular]. Light_rxn_1, no gene assigned.
- L-Valine [extracellular] <-> L-Valine [cytosol]. Trans-Rxnbwi-115362.Ce.Maizeexp.Val_Val, no gene assigned.
- Thyminose [extracellular] <-> Thyminose [cytosol]. Trans-Rxnavi-26433.Ce.Brachyexp.2-Deoxyribose_2-Deoxyribose, no gene assigned.
- PAN [extracellular] <-> PAN [cytosol]. Pantothenate transport via diffusion (extracellular to periplasm), no gene assigned.
- Folate [extracellular] <-> Folate [cytosol]. Folate Transport (Plasma Membrane), no gene assigned.
- Inosine [extracellular] <-> Inosine [cytosol]. inosine transport via diffusion (extracellular to periplasm), no gene assigned.
- Co2+ [extracellular] + H+ [extracellular] <-> H+ [cytosol] + Co2+ [cytosol]. cobalt (Co+2) transport out via proton antiport (periplasm), no gene assigned.
- L-Tryptophan [extracellular] <-> L-Tryptophan [cytosol]. tryptophan uptake, no gene assigned.
- D-glucose-6-phosphate [extracellular] + 2 Phosphate [extracellular] <-> 2 Phosphate [cytosol] + D-glucose-6-phosphate [cytosol]. Glucose-6-phosphate transport via phosphate antiport, no gene assigned.
- H+ [extracellular] + D-glucose-6-phosphate [extracellular] <-> H+ [cytosol] + D-glucose-6-phosphate [cytosol]. D-Glucose 6-phosphate transport via proton symport, no gene assigned.
- H+ [extracellular] + Nitrite [extracellular] + 3 Ubiquinol-8 [extracellular] -> 2 H2O [cytosol] + NH3 [cytosol] + 3 Ubiquinone-8 [cytosol]. nitrite Reductase (Ubiquinole-8, periplasm), no gene assigned.
- Adenosine [extracellular] <-> Adenosine [cytosol]. adenosine transport via diffusion (extracellular to periplasm), no gene assigned.
- L-Tyrosine [extracellular] <-> L-Tyrosine [cytosol]. L-tyrosine transport via diffusion (extracellular to periplasm), no gene assigned.
- BIOT [extracellular] <-> BIOT [cytosol]. TRANS-RXN0-240.cp, no gene assigned.
- 2 H+ [extracellular] + 2 L-Histidine [extracellular] <-> 2 H+ [cytosol] + 2 L-Histidine [cytosol]. Cotransport of L-histidine and H+, no gene assigned.
- 2 L-Phenylalanine [extracellular] + 2 H+ [extracellular] <-> 2 L-Phenylalanine [cytosol] + 2 H+ [cytosol]. Cotransport of L-phenylalanine and H+, no gene assigned.
- 2 Cl- [extracellular] + H+ [extracellular] <-> H+ [cytosol] + 2 Cl- [cytosol]. Chloride/Proton Antiport, no gene assigned.
- H2O [extracellular] + ATP [cytosol] + Ca2+ [extracellular] <-> ADP [cytosol] + Phosphate [cytosol] + Ca2+ [cytosol] + H+ [cytosol]. calcium efflux  via ABC system (EC 3.6.3.-, 3.6.3.8, 7.2.2.h), no gene assigned.
- Thiamin [extracellular] <-> Thiamin [cytosol]. Thiamine transport via diffusion (extracellular to periplasm), no gene assigned.
- Tetrathionate [extracellular] + H+ [extracellular] <-> H+ [cytosol] + Tetrathionate [cytosol]. Tetrathionate transport in via proton symport, no gene assigned.
- H+ [extracellular] + L-Asparagine [extracellular] <-> H+ [cytosol] + L-Asparagine [cytosol]. Trans-Rxnbwi-115637.Ce.Maizeexp.Asn_Asn, no gene assigned.
- 2 L-Alanine [extracellular] + 2 H+ [extracellular] <-> 2 L-Alanine [cytosol] + 2 H+ [cytosol]. Cotransport of L-alanine and H+, no gene assigned.
- 2 L-Serine [extracellular] + 2 H+ [extracellular] <-> 2 L-Serine [cytosol] + 2 H+ [cytosol]. Cotransport of L-serine and H+, no gene assigned.
- H+ [extracellular] + L-Isoleucine [extracellular] <-> H+ [cytosol] + L-Isoleucine [cytosol]. Trans-Rxnbwi-115637.Ce.Maizeexp.Ile_Ile, no gene assigned.
- H+ [extracellular] + L-Threonine [extracellular] <-> H+ [cytosol] + L-Threonine [cytosol]. Trans-Rxnbwi-115637.Ce.Maizeexp.Thr_Thr, no gene assigned.
- L-Glutamate [extracellular] + L-Aspartate [extracellular] <-> L-Glutamate [cytosol] + L-Aspartate [cytosol]. aspartate-glutamate peroxisomal shuttle, no gene assigned.
- L-Arginine [extracellular] + L-Glutamine [extracellular] <-> L-Arginine [cytosol] + L-Glutamine [cytosol]. sodium independent glutamine/arginine exchange, no gene assigned.
- 2 H+ [extracellular] + 2 L-Cysteine [extracellular] <-> 2 H+ [cytosol] + 2 L-Cysteine [cytosol]. Cotransport of L-cysteine and H+, no gene assigned.
- 2 Glycine [extracellular] + 2 H+ [extracellular] <-> 2 Glycine [cytosol] + 2 H+ [cytosol]. Cotransport of L-glycine and H+, no gene assigned.
- L-Lysine [extracellular] <-> L-Lysine [cytosol]. L-lysine transport via diffusion (extracellular to periplasm), no gene assigned.